LPS lipid A biosynthesis in Alicyclobacillus sacchari

Class: Bacterial outer membrane biogenesis. Proteins placed by automatic annotation (unreviewed entries).

Member: glucosamine-1-phosphate N-acetyltransferase (EC 2.3.1.157); UDP-N-acetylglucosamine diphosphorylase (EC 2.7.7.23). Genes: glmU (C7445_107131, A0A4R8LLY7)
  alpha-D-glucosamine 1-phosphate + acetyl-CoA = N-acetyl-alpha-D-glucosamine 1-phosphate + CoA + H(+) [RHEA:13725]
  N-acetyl-alpha-D-glucosamine 1-phosphate + UTP + H(+) = UDP-N-acetyl-alpha-D-glucosamine + diphosphate [RHEA:13509]
